# Alanine, aspartate and glutamate metabolism - Photorhabdus akhurstii
KEGG pathway pakh00250
Organism: Photorhabdus akhurstii (Prokaryotes > Bacteria > Enterobacteria > Photorhabdus)
Genes are placed on KEGG's reference pathway by orthology. The organism may not use every step.
Class: Metabolism > Amino acid metabolism

## GABA (gamma-Aminobutyrate) shunt (module M00027, partly present)
1. L-Glutamate => 4-Aminobutanoate. Reaction R00261. No gene is listed for this step.
2. 4-Aminobutanoate <=> Succinate semialdehyde. 4-Aminobutanoate + 2-Oxoglutarate <=> Succinate semialdehyde + L-Glutamate (R01648, EC 2.6.1.19). Catalysed by 4-aminobutyrate aminotransferase: B0X70_12065.
3. Succinate semialdehyde => Succinate. Succinate semialdehyde + NAD+ + H2O <=> Succinate + NADH + H+ (R00713, EC 1.2.1.16). Catalysed by succinate-semialdehyde dehydrogenase / glutarate-semialdehyde dehydrogenase: gabD (B0X70_05350). Alternatively: Succinate semialdehyde + NADP+ + H2O <=> Succinate + NADPH + H+ (R00714, EC 1.2.1.16, 1.2.1.79). Catalysed by succinate-semialdehyde dehydrogenase / glutarate-semialdehyde dehydrogenase: gabD.

## Further reactions
- L-Glutamate <=> Ammonia + 2-Oxoglutarate. L-Glutamate + NADP+ + H2O <=> 2-Oxoglutarate + Ammonia + NADPH + H+ (R00248, EC 1.4.1.13, 1.4.1.4). Catalysed by glutamate dehydrogenase (NADP+): B0X70_00600; glutamate synthase (NADPH) large chain: B0X70_20480; glutamate synthase (NADPH) small chain: B0X70_20485.
- L-Glutamine + 2-Oxoglutarate => L-Glutamate. 2 L-Glutamate + NADP+ <=> L-Glutamine + 2-Oxoglutarate + NADPH + H+ (R00114, EC 1.4.1.13). Catalysed by glutamate synthase (NADPH) large chain: B0X70_20480; glutamate synthase (NADPH) small chain: B0X70_20485.
- L-Glutamate => L-Glutamine. ATP + L-Glutamate + Ammonia <=> ADP + Orthophosphate + L-Glutamine (R00253, EC 6.3.1.2). Catalysed by glutamine synthetase: B0X70_01015.
- L-Glutamine => Ammonia + L-Glutamate. L-Glutamine + H2O <=> L-Glutamate + Ammonia (R00256, EC 3.5.1.2, 6.3.5.5). Catalysed by glutaminase: B0X70_05905; carbamoyl-phosphate synthase large subunit: carB (B0X70_03495); carbamoyl-phosphate synthase small subunit: B0X70_03490.
- L-Glutamine => Carbamoyl phosphate. 2 ATP + L-Glutamine + HCO3- + H2O <=> 2 ADP + Orthophosphate + L-Glutamate + Carbamoyl phosphate (R00575, EC 6.3.5.5). Catalysed by carbamoyl-phosphate synthase large subunit: carB; carbamoyl-phosphate synthase small subunit: B0X70_03490.
- L-Glutamine => D-Glucosamine 6-phosphate. L-Glutamine + D-Fructose 6-phosphate <=> L-Glutamate + D-Glucosamine 6-phosphate (R00768, EC 2.6.1.16). Catalysed by glutamine---fructose-6-phosphate transaminase (isomerizing): B0X70_00170.
- L-Glutamine => 5-Phosphoribosylamine. 5-Phosphoribosylamine + Diphosphate + L-Glutamate <=> L-Glutamine + 5-Phospho-alpha-D-ribose 1-diphosphate + H2O (R01072, EC 2.4.2.14). Catalysed by amidophosphoribosyltransferase: B0X70_16320.
- (S)-1-Pyrroline-5-carboxylate <=> L-Glutamate. (S)-1-Pyrroline-5-carboxylate + NAD+ + 2 H2O <=> L-Glutamate + NADH + H+ (R00707, EC 1.2.1.88). Catalysed by RHH-type transcriptional regulator, proline utilization regulon repressor / proline dehydrogenase / delta 1-pyrroline-5-carboxylate dehydrogenase: putA (B0X70_10080).
- (S)-1-Pyrroline-5-carboxylate <=> L-Glutamate. (S)-1-Pyrroline-5-carboxylate + NADP+ + 2 H2O <=> L-Glutamate + NADPH + H+ (R00708, EC 1.2.1.88). Catalysed by RHH-type transcriptional regulator, proline utilization regulon repressor / proline dehydrogenase / delta 1-pyrroline-5-carboxylate dehydrogenase: putA.
- L-Alanine <=> Pyruvate. L-Alanine + 2-Oxoglutarate <=> Pyruvate + L-Glutamate (R00258, EC 2.6.1.2). Catalysed by alanine-synthesizing transaminase: B0X70_15850.
- L-Aspartate <=> Oxaloacetate. L-Aspartate + 2-Oxoglutarate <=> Oxaloacetate + L-Glutamate (R00355, EC 2.6.1.1). Catalysed by aspartate aminotransferase: B0X70_08965.
- L-Aspartate => Oxaloacetate. L-Aspartate + H2O + Oxygen <=> Oxaloacetate + Ammonia + Hydrogen peroxide (R00357, EC 1.4.3.16). Catalysed by L-aspartate oxidase: B0X70_17225.
- L-Aspartate => L-Asparagine. ATP + L-Aspartate + Ammonia <=> AMP + Diphosphate + L-Asparagine (R00483, EC 6.3.1.1). Catalysed by aspartate--ammonia ligase: B0X70_00245.
- L-Asparagine => L-Aspartate. L-Asparagine + H2O <=> L-Aspartate + Ammonia (R00485, EC 3.5.1.1). Catalysed by L-asparaginase: B0X70_08405, B0X70_12960.
- L-Aspartate => Fumarate. L-Aspartate <=> Fumarate + Ammonia (R00490, EC 4.3.1.1). Catalysed by aspartate ammonia-lyase: B0X70_21030.
- L-Aspartate => N6-(1,2-Dicarboxyethyl)-AMP. GTP + IMP + L-Aspartate <=> GDP + Orthophosphate + N6-(1,2-Dicarboxyethyl)-AMP (R01135, EC 6.3.4.4). Catalysed by adenylosuccinate synthase: B0X70_04395, B0X70_23060.
- N6-(1,2-Dicarboxyethyl)-AMP => Fumarate. N6-(1,2-Dicarboxyethyl)-AMP <=> Fumarate + AMP (R01083, EC 4.3.2.2). Catalysed by adenylosuccinate lyase: B0X70_14305.
- L-Aspartate => N-Carbamoyl-L-aspartate. Carbamoyl phosphate + L-Aspartate <=> Orthophosphate + N-Carbamoyl-L-aspartate (R01397, EC 2.1.3.2). Catalysed by aspartate carbamoyltransferase catalytic subunit: B0X70_22645; aspartate carbamoyltransferase regulatory subunit: B0X70_22655.
- L-Aspartate => N-(L-Arginino)succinate. ATP + L-Citrulline + L-Aspartate <=> AMP + Diphosphate + N-(L-Arginino)succinate (R01954, EC 6.3.4.5). Catalysed by argininosuccinate synthase: B0X70_23015, B0X70_24055.
- N-(L-Arginino)succinate => Fumarate. N-(L-Arginino)succinate <=> Fumarate + L-Arginine (R01086, EC 4.3.2.1). Catalysed by argininosuccinate lyase: B0X70_24050.

## Other genes on the map
- B0X70_14110: asparagine synthetase
